One subsystem of AGORA2 Acinetobacter pittii WC 136, a genome-scale metabolic model of Acinetobacter pittii WC 136, version 2.01: 7 reactions and 17 genes.

reaction | equation | compartment | EC | gene rule | PMID
5 carboxymethyl 2 hydroxymuconate delta isomerase | 5-Carboxymethyl-2-hydroxymuconate <=> 5-Carboxy-2-oxohept-3-enedioate | cytosol | 5.3.3.10 | Acinetobacter_pittii_WC_136__.RAST.CDS.2785 | -
Arogenate dehydrogenase (NAD+) | L-Arogenate + Nicotinamide adenine dinucleotide <=> Carbon dioxide + Nicotinamide adenine dinucleotide - reduced + L-tyrosine | cytosol | 1.3.1.43 | 903916.3.2280_23.peg | -
Tyrosine Transaminase | 2-Oxoglutarate + L-tyrosine <=> 3-(4-hydroxyphenyl)pyruvate + L-glutamate | cytosol | 2.6.1.1, 2.6.1.5, 2.6.1.57, 2.6.1.9 | 903916.3.1064_21.peg or 903916.3.2194_21.peg or 903916.3.2260_21.peg or 903916.3.2655_21.peg or 903916.3.323_21.peg or 903916.3.3320_16.peg or 903916.3.3504_21.peg or 903916.3.361_21.peg or 903916.3.374_21.peg or 903916.3.3757_21.peg or 903916.3.491_21.peg or 903916.3.945_20.peg | -
4-Hydroxyphenylpyruvate:Oxygen Oxidoreductase | 3-(4-hydroxyphenyl)pyruvate + O2 => Carbon dioxide + homogentisate | cytosol | 1.13.11.27 | Acinetobacter_pittii_WC_136__.RAST.CDS.2729 | -
prephenate dehydrogenase | Nicotinamide adenine dinucleotide + Prephenate => 3-(4-hydroxyphenyl)pyruvate + Carbon dioxide + Nicotinamide adenine dinucleotide - reduced | cytosol | 1.3.1.12 | 903916.3.2280_23.peg | -
PrephenateNADP+ oxidoreductase(decarboxylating) | Nicotinamide adenine dinucleotide phosphate + Prephenate => 3-(4-hydroxyphenyl)pyruvate + Carbon dioxide + Nicotinamide adenine dinucleotide phosphate - reduced | cytosol | 1.3.1.13 | Acinetobacter_pittii_WC_136__.RAST.CDS.2314 | -
Tyramine:Oxygen Oxidoreductase (Deaminating) (Flavin-Containing) (Cytosol) | Water + O2 + Tyramine => (4-hydroxyphenyl)acetaldehyde + Hydrogen peroxide + Ammonium | cytosol | 1.4.3.21, 1.4.3.4, 1.4.9.2, 1.4.99.4 | Acinetobacter_pittii_WC_136__.RAST.CDS.3503 | -

Subsystem: Tyrosine metabolism